Organism: Cucumis sativus
Source: MapMan bin assignment (MapMan store resource 536)

Genes assigned to this bin (1):
- csav3_6g001910

MapMan bin: Multi-process regulation > retrograde signalling > transcription factor (ABI4)
Identifier: 27.15.5
Parent bin: Multi-process regulation > retrograde signalling
